Receptor: adgrg1
Organism: Xenopus tropicalis

Ligands in cell-cell communication lists:
col3a1: listed by ConnectomeDB2025; inferred from the human pair; PMID 21768377
tgm2: listed by ConnectomeDB2025; inferred from the human pair; PMID 16757564